Gluconeogenesis in Blyttiomyces helicus

Class: Carbohydrate biosynthesis. Proteins placed by automatic annotation (unreviewed entries).

Member: triose-phosphate isomerase (EC 5.3.1.1). Genes: BDK51DRAFT_15784 (A0A4P9VW87)
  D-glyceraldehyde 3-phosphate = dihydroxyacetone phosphate [RHEA:18585]
Member: phosphoenolpyruvate carboxykinase (ATP) (EC 4.1.1.49). Genes: BDK51DRAFT_5171 (A0A4P9WD13), BDK51DRAFT_35701 (A0A4P9WHF3)
  oxaloacetate + ATP = phosphoenolpyruvate + ADP + CO2 [RHEA:18617]
